Organism: Sphingomonas guangdongensis. Proteins placed by automatic annotation (unreviewed entries).

Member: aldose 1-epimerase (EC 5.1.3.3). Genes: SAMN06297144_0237 (A0A285QFJ4), SAMN06297144_2511 (A0A285R0Z8)
  alpha-D-glucose = beta-D-glucose [RHEA:10264]

Pathway: hexose metabolism (carbohydrate metabolism) in Sphingomonas guangdongensis.
